tRNA modification in Cystobacter fuscus DSM 52655

Genome GCF_002305875.1 (Myxococcota); 46 of 67 orthologous groups present.

- DusA, tRNA-dihydrouridine synthase (COG0042; EC 1.3.1.91): CYFUS_RS29370 (WP_095992300.1, 376 aa), CYFUS_RS43575 (WP_095990590.1, 339 aa)
- MiaA, tRNA A37 N6-isopentenylltransferase MiaA (COG0324; EC 2.5.1.75): CYFUS_RS26090 (WP_095987694.1, 302 aa)
- MiaB, tRNA A37 methylthiotransferase MiaB (COG0621; EC 2.8.4.3): CYFUS_RS10890 (WP_232537782.1, 457 aa), CYFUS_RS25650 (WP_095987623.1, 460 aa)
- MiaE, tRNA isopentenyl-2-thiomethyl-A37 hydroxylase MiaE (COG4445): CYFUS_RS09255 (WP_095984890.1, 207 aa)
- TsaB, tRNA A37 threonylcarbamoyladenosine modification protein TsaB (COG1214): CYFUS_RS14385 (WP_095985744.1, 244 aa)
- TsaC, tRNA A37 threonylcarbamoyladenosine synthetase subunit TsaC/SUA5/YrdC (COG0009; EC 2.7.7.87): CYFUS_RS11275 (WP_095985226.1, 323 aa), CYFUS_RS24235 (WP_095987386.1, 204 aa)
- TsaD, tRNA A37 threonylcarbamoyltransferase TsaD (COG0533; EC 2.3.1.234): CYFUS_RS39220 (WP_095989846.1, 332 aa)
- TsaE, tRNA A37 threonylcarbamoyladenosine biosynthesis protein TsaE (COG0802): CYFUS_RS28655 (WP_095992286.1, 161 aa)
- TcdA, tRNA A37 threonylcarbamoyladenosine dehydratase (COG1179): CYFUS_RS03270 (WP_198316441.1, 552 aa), CYFUS_RS37085 (WP_095989495.1, 288 aa)
- Trm11, tRNA G10 N-methylase Trm11 (COG1041; EC 2.1.1.214): CYFUS_RS01045 (WP_095983510.1, 240 aa)
- TrmB, tRNA G46 N7-methylase TrmB (COG0220; EC 2.1.1.33): CYFUS_RS40720 (WP_095990106.1, 206 aa)
- TrmD, tRNA G37 N-methylase TrmD (COG0336; EC 2.1.1.228): CYFUS_RS23135 (WP_095987206.1, 244 aa)
- MnmA, tRNA U34 2-thiouridine synthase MnmA/TrmU, contains the PP-loop ATPase domain (COG0482; EC 2.8.1.13): CYFUS_RS22765 (WP_269770256.1, 417 aa)
- MnmC, tRNA U34 5-methylaminomethyl-2-thiouridine-forming methyltransferase MnmC (COG4121; EC 2.1.1.61): CYFUS_RS53125 (WP_095988398.1, 281 aa)
- MnmE, tRNA U34 5-carboxymethylaminomethyl modifying GTPase MnmE/TrmE (COG0486): CYFUS_RS43695 (WP_095990608.1, 362 aa), CYFUS_RS47835 (WP_095991315.1, 564 aa), CYFUS_RS50180 (WP_095991709.1, 447 aa)
- MnmG, tRNA U34 5-carboxymethylaminomethyl modifying enzyme MnmG/GidA (COG0445): CYFUS_RS50120 (WP_095991699.1, 617 aa)
- PcnB, tRNA nucleotidyltransferase/poly(A) polymerase (COG0617; EC 2.7.7.72): CYFUS_RS14305 (WP_232537553.1, 557 aa), CYFUS_RS22755 (WP_095992166.1, 422 aa)
- QueA, S-adenosylmethionine:tRNA-ribosyltransferase-isomerase (queuine synthetase) (COG0809; EC 2.4.99.17): CYFUS_RS30975 (WP_095988501.1, 361 aa)
- QueC, 7-cyano-7-deazaguanine synthase (queuosine biosynthesis) (COG0603; EC 6.3.4.20): CYFUS_RS44525 (WP_095990754.1, 233 aa)
- QueD, 6-pyruvoyl-tetrahydropterin synthase (COG0720; EC 4.1.2.50): CYFUS_RS09420 (WP_095984917.1, 165 aa), CYFUS_RS09430 (WP_095984919.1, 132 aa)
- QueE, 7-carboxy-7-deazaguanine synthase NrdG/QueE (COG0602; EC:4.3.99.3): CYFUS_RS03995 (WP_095984023.1, 230 aa), CYFUS_RS12840 (WP_232537534.1, 200 aa)
- QueFC, NADPH-dependent 7-cyano-7-deazaguanine reductase QueF, C-terminal domain (COG0780; EC 1.7.1.13): CYFUS_RS44110 (WP_095990683.1, 138 aa)
- QueG, Epoxyqueuosine reductase QueG (queuosine biosynthesis) (COG1600; EC 1.17.99.6): CYFUS_RS11365 (WP_095985244.1, 461 aa), CYFUS_RS41930 (WP_095990312.1, 339 aa)
- SpoU, tRNA G18 (ribose-2'-O)-methylase SpoU (COG0566; EC 2.1.1.34): CYFUS_RS10875 (WP_095985157.1, 229 aa), CYFUS_RS31860 (WP_095992354.1, 272 aa)
- TadA, tRNA(Arg) A34 adenosine deaminase TadA (COG0590; EC 3.5.4.33): CYFUS_RS06670 (WP_095984474.1, 205 aa), CYFUS_RS12330 (WP_071905325.1, 155 aa), CYFUS_RS32180 (WP_095992364.1, 155 aa)
- RluF, tRNA(Tyr)-35 pseudouridylate synthase RluF (COG1187): CYFUS_RS11920 (WP_095985333.1, 276 aa), CYFUS_RS13295 (WP_095985556.1, 271 aa), CYFUS_RS24410 (WP_095987414.1, 679 aa)
- Tgt, Queuine/archaeosine tRNA-ribosyltransferase (COG0343; EC 2.4.2.29): CYFUS_RS30970 (WP_095988500.1, 394 aa), CYFUS_RS53130 (WP_095988399.1, 392 aa)
- Thg1, tRNA(His) 5'-end guanylyltransferase (COG4021; EC 2.7.7.79): CYFUS_RS47480 (WP_095991252.1, 251 aa)
- TilS, tRNA(Ile)-lysidine synthase TilS/MesJ or tRNA-C32 2-thiocytidine synthase TtcA (COG0037; EC 6.3.4.19;EC 2.8.1.-): CYFUS_RS28690 (WP_095988125.1, 454 aa), CYFUS_RS42260 (WP_095990366.1, 286 aa)
- Trm4, tRNA-C34 or C48 C5-methylase Trm4/Trm9 (COG0144; EC:2.1.1.229;EC 2.1.1.-): CYFUS_RS10410 (WP_095985079.1, 439 aa), CYFUS_RS12240 (WP_198316556.1, 406 aa), CYFUS_RS14545 (WP_095985774.1, 467 aa), CYFUS_RS26060 (WP_198316068.1, 466 aa)
- Trm7, tRNA-C32/G34 (ribose-2'-O)-methylase Trm7 (COG0293; EC 2.1.1.205): CYFUS_RS32795 (WP_095988804.1, 212 aa)
- TrmA, tRNA/tmRNA/rRNA uracil-C5-methylase, TrmA/RlmC/RlmD family (COG2265; EC 2.1.1.35;EC 2.1.1.189;EC 2.1.1.190): CYFUS_RS25625 (WP_095987619.1, 429 aa)
- TrmFO, Folate-dependent tRNA-U54 methylase TrmFO/GidA (COG1206; EC 2.1.1.74): CYFUS_RS32630 (WP_198316217.1, 465 aa)
- TrmJ, tRNA-C32,U32 (ribose-2'-O)-methylase TrmJ or a related methyltransferase (COG0565; EC 2.1.1.200): CYFUS_RS13305 (WP_095985557.1, 239 aa), CYFUS_RS39055 (WP_232537069.1, 242 aa)
- Dcm, tRNA-C38 C5-methylase DNMT2/TRDMT1 (COG0270; EC 2.1.1.204): CYFUS_RS24490 (WP_095987429.1, 498 aa), CYFUS_RS33475 (WP_198316231.1, 563 aa), CYFUS_RS35565 (WP_095989267.1, 418 aa)
- CmoB, tRNA-U34 carboxymethyltransferase CmoB (COG0500; EC 2.5.1.-): CYFUS_RS00275 (WP_095983369.1, 199 aa), CYFUS_RS36225 (WP_095989367.1, 222 aa), CYFUS_RS44375 (WP_232537888.1, 311 aa)
- CmoM, tRNA-U34 5-carboxymethoxyuridine methylase CmoM (COG2227; EC:2.1.1.-): CYFUS_RS09750 (WP_095984971.1, 231 aa), CYFUS_RS10580 (WP_095985108.1, 185 aa), CYFUS_RS17715 (WP_095986300.1, 245 aa), CYFUS_RS23070 (WP_095992172.1, 221 aa), CYFUS_RS36025 (WP_095989331.1, 304 aa), CYFUS_RS41380 (WP_095990215.1, 251 aa), CYFUS_RS43815 (WP_095990630.1, 255 aa), CYFUS_RS46640 (WP_095991111.1, 346 aa)
- TapT, tRNA-U47 aminocarboxypropyltransferase TapT (COG1187; EC:2.5.1.25): CYFUS_RS11920 (WP_095985333.1, 276 aa), CYFUS_RS13295 (WP_095985556.1, 271 aa), CYFUS_RS24410 (WP_095987414.1, 679 aa)
- TrmL, tRNA(Leu) C34 or U34 (ribose-2'-O)-methylase TrmL, contains SPOUT domain (COG0219; EC 2.1.1.207): CYFUS_RS39235 (WP_002627018.1, 167 aa)
- TrmN6, tRNA1(Val) A37 N6-methylase TrmN6 (COG4123; EC 2.1.1.223): CYFUS_RS00175 (WP_095991716.1, 265 aa), CYFUS_RS11005 (WP_095985180.1, 536 aa), CYFUS_RS29090 (WP_095988191.1, 484 aa)
- TrmR, tRNA 5-hydroxyU34 O-methylase TrmR/YrrM (COG4122; EC 2.1.1.-): CYFUS_RS12205 (WP_232537515.1, 41 aa), CYFUS_RS26730 (WP_095987803.1, 221 aa), CYFUS_RS40440 (WP_095990062.1, 222 aa)
- Trm14, tRNA-G6 N2-methylase Trm14 (COG0116; EC 2.1.1.256): CYFUS_RS10790 (WP_095985144.1, 419 aa), CYFUS_RS42675 (WP_095990440.1, 381 aa)
- TruA, tRNA-U38,U39,U40 pseudouridine synthase TruA (COG0101; EC 5.4.99.12): CYFUS_RS19880 (WP_095986654.1, 286 aa), CYFUS_RS35040 (WP_095989182.1, 264 aa)
- TruB, tRNA-U55 pseudouridine synthase TruB (COG0130; EC 5.4.99.25): CYFUS_RS39115 (WP_095992500.1, 289 aa), CYFUS_RS48685 (WP_095991458.1, 299 aa)
- TruD, tRNA(Glu) U13 pseudouridine synthase TruD (COG0585; EC 5.4.99.27): CYFUS_RS27240 (WP_095987892.1, 534 aa), CYFUS_RS35680 (WP_095989284.1, 340 aa)
- Tyw1, Wyosine [tRNA(Phe)-imidazoG37] synthetase (COG0731; EC 4.1.3.44): CYFUS_RS19470 (WP_095986589.1, 434 aa)
Not found in this genome: Bud32 (COG3642), Pcc1 (COG2892), CCA1 (COG1746), Cgi121 (COG1617), Gcd14 (COG2519), Pus10 (COG1258), SEN2 (COG1676), SelU (COG2603), Tan1 (COG1818), TiaS (COG1571), TmcA (COG1444), TmcAL (COG1323), Trl1 (COG5324), Trm5 (COG2520), TrmK (COG2384), TrmO (COG1720), TrmY (COG1901), Trm1 (COG1867), Trm10 (COG2419), Tyw3 (COG1590),  (COG2117)
